# Biosynthesis of vancomycin group antibiotics - Corallococcus exiguus
KEGG pathway cexi01055
Organism: Corallococcus exiguus (Prokaryotes > Bacteria > Myxococcota > Corallococcus)
Genes are placed on KEGG's reference pathway by orthology. The organism may not use every step.
Class: Metabolism > Metabolism of terpenoids and polyketides

Reactions:
dTDP-glucose => dTDP-4-oxo-6-deoxy-D-glucose. dTDP-glucose <=> dTDP-4-oxo-6-deoxy-D-glucose + H2O (R06513, EC 4.2.1.46). Catalysed by dTDP-glucose 4,6-dehydratase: ACN6A2_40190, rfbB (ACN6A2_41625).
3,5-Dihydroxyphenylglyoxylate => 3,5-Dihydroxy-phenylglycine. 3,5-Dihydroxy-phenylglycine + 2-Oxoglutarate <=> 3,5-Dihydroxyphenylglyoxylate + L-Glutamate (R06634, EC 2.6.1.103). Catalysed by (S)-3,5-dihydroxyphenylglycine transaminase: ACN6A2_07705.
L-Tyrosine + 4-Hydroxyphenylglyoxylate => 3-(4-Hydroxyphenyl)pyruvate + L-4-Hydroxyphenylglycine. 4-Hydroxyphenylglyoxylate + L-Tyrosine <=> L-4-Hydroxyphenylglycine + 3-(4-Hydroxyphenyl)pyruvate (R06626, EC 2.6.1.103). Catalysed by (S)-3,5-dihydroxyphenylglycine transaminase: ACN6A2_07705.
